# Lysine biosynthesis - Serpula lacrymans
KEGG pathway sla00300
Organism: Serpula lacrymans (Eukaryotes > Fungi > Basidiomycetes > Agaricomycetes)
Derived from the reference map by orthology, which does not show that the pathway is active here.
Only part of this genome's gene assignments is listed here.
Class: Metabolism > Amino acid metabolism

Lysine biosynthesis, AAA pathway, 2-oxoglutarate => 2-aminoadipate => lysine (module M00030, complete in this genome):
1. 2-Oxoglutarate + Acetyl-CoA => (R)-2-Hydroxybutane-1,2,4-tricarboxylate. Acetyl-CoA + H2O + 2-Oxoglutarate <=> (R)-2-Hydroxybutane-1,2,4-tricarboxylate + CoA (R00271, EC 2.3.3.14). Catalysed by homocitrate synthase: SERLADRAFT_468311.
2. (R)-2-Hydroxybutane-1,2,4-tricarboxylate <=> (Z)-But-1-ene-1,2,4-tricarboxylate. (R)-2-Hydroxybutane-1,2,4-tricarboxylate <=> (Z)-But-1-ene-1,2,4-tricarboxylate + H2O (R03444, EC 4.2.1.-). Catalysed by homoaconitase: SERLADRAFT_357088.
3. (Z)-But-1-ene-1,2,4-tricarboxylate <=> Homoisocitrate. Homoisocitrate <=> (Z)-But-1-ene-1,2,4-tricarboxylate + H2O (R04371, EC 4.2.1.36). Catalysed by homoaconitate hydratase: SERLADRAFT_468242.
4. Homoisocitrate <=> 2-Oxoadipate. Homoisocitrate + NAD+ <=> 2-Oxoadipate + CO2 + NADH + H+ (R01934, EC 1.1.1.87). Catalysed by homoisocitrate dehydrogenase: SERLADRAFT_460541.
5. 2-Oxoadipate <=> L-2-Aminoadipate. L-2-Aminoadipate + 2-Oxoglutarate <=> 2-Oxoadipate + L-Glutamate (R01939, EC 2.6.1.39). Catalysed by aromatic amino acid aminotransferase I / 2-aminoadipate transaminase: amt1 (SERLADRAFT_356993), SERLADRAFT_414134, SERLADRAFT_475830.
6. L-2-Aminoadipate => L-2-Aminoadipate adenylate. L-2-Aminoadipate + ATP <=> L-2-Aminoadipate adenylate + Diphosphate (R03098, EC 1.2.1.95). Catalysed by L-2-aminoadipate reductase: SERLADRAFT_359475.
7. L-2-Aminoadipate adenylate => alpha-Aminoadipoyl-S-acyl enzyme. L-2-Aminoadipate adenylate + Holo-Lys2 <=> alpha-Aminoadipoyl-S-acyl enzyme + AMP (R04863, EC 1.2.1.95). Catalysed by L-2-aminoadipate reductase: SERLADRAFT_359475.
8. alpha-Aminoadipoyl-S-acyl enzyme => L-2-Aminoadipate 6-semialdehyde. alpha-Aminoadipoyl-S-acyl enzyme + NADPH + H+ <=> L-2-Aminoadipate 6-semialdehyde + Holo-Lys2 + NADP+ (R04390, EC 1.2.1.95). Catalysed by L-2-aminoadipate reductase: SERLADRAFT_359475.
9. L-2-Aminoadipate 6-semialdehyde <=> N6-(L-1,3-Dicarboxypropyl)-L-lysine. N6-(L-1,3-Dicarboxypropyl)-L-lysine + NADP+ + H2O <=> L-Glutamate + L-2-Aminoadipate 6-semialdehyde + NADPH + H+ (R02315, EC 1.5.1.10). Catalysed by spermidine synthase / saccharopine dehydrogenase (NADP+, L-glutamate-forming): SERLADRAFT_362472.
10. N6-(L-1,3-Dicarboxypropyl)-L-lysine <=> L-Lysine. N6-(L-1,3-Dicarboxypropyl)-L-lysine + NAD+ + H2O <=> L-Lysine + 2-Oxoglutarate + NADH + H+ (R00715, EC 1.5.1.7). Catalysed by saccharopine dehydrogenase (NAD+, L-lysine forming): SERLADRAFT_480237.

Further reactions:
L-Aspartate => 4-Phospho-L-aspartate. ATP + L-Aspartate <=> ADP + 4-Phospho-L-aspartate (R00480, EC 2.7.2.4). Catalysed by aspartate kinase: SERLADRAFT_359350.
L-Homoserine <=> L-Aspartate 4-semialdehyde. L-Homoserine + NAD+ <=> L-Aspartate 4-semialdehyde + NADH + H+ (R01773, EC 1.1.1.3). Catalysed by homoserine dehydrogenase: SERLADRAFT_458162.
L-Homoserine <=> L-Aspartate 4-semialdehyde. L-Homoserine + NADP+ <=> L-Aspartate 4-semialdehyde + NADPH + H+ (R01775, EC 1.1.1.3). Catalysed by homoserine dehydrogenase: SERLADRAFT_458162.

Modules complete in this genome:
Lysine biosynthesis, AAA pathway, 2-oxoglutarate => 2-aminoadipate => lysine (M00030)
Lysine biosynthesis, 2-oxoglutarate => 2-oxoadipate (M00433)
